Lipoprotein biosynthesis (diacylglyceryl transfer) in Methylobacterium phyllostachyos

Class: Protein modification. Proteins placed by automatic annotation (unreviewed entries).

Member: phosphatidylglycerol--prolipoprotein diacylglyceryl transferase (EC 2.5.1.145). Genes: lgt (SAMN05216360_101278, A0A1G9RIZ0)
  L-cysteinyl-[prolipoprotein] + a 1,2-diacyl-sn-glycero-3-phospho-(1'-sn-glycerol) = an S-1,2-diacyl-sn-glyceryl-L-cysteinyl-[prolipoprotein] + sn-glycerol 1-phosphate + H(+) [RHEA:56712]
